# Cytoskeleton organisation > actin and tubulin folding > CCT chaperonin folding complex > subunit delta (CCT4)

Organism: Triticum aestivum
Source: MapMan bin assignment (PLAZA 5.0)

Genes assigned to this bin (4):
- LOC123156241 (T-complex protein 1 subunit delta)
- TraesCS6B03G1107300
- LOC123164486 (T-complex protein 1 subunit delta)
- LOC123148732 (T-complex protein 1 subunit delta)

Identifier: 20.3.1.4
Parent bin: Cytoskeleton organisation > actin and tubulin folding > CCT chaperonin folding complex
